A KEGG organism pathway
Organism: Pseudomonas asgharzadehiana (Prokaryotes > Bacteria > other Gammaproteobacteria > Pseudomonas)
The steps and any description are KEGG's general ones. This genome's genes are matched to them by orthology.

Reactions
2,5-Dichloro-carboxymethylenebut-2-en-4-olide => 2,5-Dichloro-4-oxohex-2-enedioate. 2,5-Dichloro-carboxymethylenebut-2-en-4-olide + H2O <=> 2,5-Dichloro-4-oxohex-2-enedioate (R06835, EC 3.1.1.45). Catalysed by carboxymethylenebutenolidase: KSS96_13715.
cis-2-Chloro-4-carboxymethylenebut-2-en-1,4-olide => 2-Chloromaleylacetate. cis-2-Chloro-4-carboxymethylenebut-2-en-1,4-olide + H2O <=> 2-Chloromaleylacetate (R05511, EC 3.1.1.45). Catalysed by carboxymethylenebutenolidase: KSS96_13715.
trans-4-Carboxymethylenebut-2-en-4-olide => 2-Maleylacetate. trans-4-Carboxymethylenebut-2-en-4-olide + H2O <=> 2-Maleylacetate (R06838, EC 3.1.1.45). Catalysed by carboxymethylenebutenolidase: KSS96_13715.
4-Chlorocatechol => 3-Chloro-cis,cis-muconate. 4-Chlorocatechol + Oxygen <=> 3-Chloro-cis,cis-muconate (R04258, EC 1.13.11.1). Catalysed by catechol 1,2-dioxygenase: catA (KSS96_24035).
cis-4-Carboxymethylenebut-2-en-4-olide => 2-Maleylacetate. cis-4-Carboxymethylenebut-2-en-4-olide + H2O <=> 2-Maleylacetate (R03893, EC 3.1.1.45). Catalysed by carboxymethylenebutenolidase: KSS96_13715.
3-Chloro-cis,cis-muconate => Protoanemonin. 3-Chloro-cis,cis-muconate <=> Protoanemonin + Hydrochloric acid + CO2 (R05390, EC 5.5.1.1). Catalysed by muconate cycloisomerase: KSS96_24045.
Protoanemonin => cis-Acetylacrylate. Protoanemonin + H2O <=> cis-Acetylacrylate (R05510, EC 3.1.1.45). Catalysed by carboxymethylenebutenolidase: KSS96_13715.
Tetrachlorocatechol => Tetrachloro-cis,cis-muconate. Tetrachlorocatechol + Oxygen <=> Tetrachloro-cis,cis-muconate (R09134, EC 1.13.11.1). Catalysed by catechol 1,2-dioxygenase: catA.
2,3,5-Trichlorodienelactone => 2,3,5-Trichloromaleylacetate. 2,3,5-Trichlorodienelactone + H2O <=> 2,3,5-Trichloromaleylacetate (R09136, EC 3.1.1.45). Catalysed by carboxymethylenebutenolidase: KSS96_13715.

The pathway described above: Chlorocyclohexane and chlorobenzene degradation - Pseudomonas asgharzadehiana
KEGG pathway pasg00361
Class: Metabolism > Xenobiotics biodegradation and metabolism
